L-lysine biosynthesis via AAA pathway in Deinococcus arcticus

Class: Amino-acid biosynthesis. Proteins placed by automatic annotation (unreviewed entries).

Sub-pathway: L-alpha-aminoadipate from 2-oxoglutarate
Step 1 of 5: homocitrate synthase (EC 2.3.3.14). Genes: lysS (C8263_00885, A0A2T3WCP3)
  acetyl-CoA + 2-oxoglutarate + H2O = (2R)-homocitrate + CoA + H(+) [RHEA:12929]

Sub-pathway: L-lysine from L-alpha-aminoadipate (Thermus route)
Step 2 of 5: [amino-group carrier protein]-L-2-aminoadipate 6-kinase (EC 2.7.2.17). Genes: argB (C8263_03020, A0A2T3WBT9)
  [amino-group carrier protein]-C-terminal-N-(1,4-dicarboxybutan-1-yl)-L-glutamine + ATP = [amino-group carrier protein]-C-terminal-N-(1-carboxy-5-phosphooxy-5-oxopentan-1-yl)-L-glutamine + ADP [RHEA:41944]
Step 3 of 5: [amino-group carrier protein]-6-phospho-L-2-aminoadipate reductase (EC 1.2.1.103). Genes: lysY (C8263_02030, A0A2T3WDC7)
  [amino-group carrier protein]-C-terminal-N-(1-carboxy-5-oxopentan-1-yl)-L-glutamine + phosphate + NADP(+) = [amino-group carrier protein]-C-terminal-N-(1-carboxy-5-phosphooxy-5-oxopentan-1-yl)-L-glutamine + NADPH + H(+) [RHEA:41948]
Step 4 of 5: [amino group carrier protein]-gamma-(L-lysyl)-L-glutamate aminotransferase (EC 2.6.1.118). Genes: lysJ (C8263_00450, A0A2T3WCH0)
  [amino-group carrier protein]-C-terminal-gamma-(L-lysyl)-L-glutamate + 2-oxoglutarate = [amino-group carrier protein]-C-terminal-N-(1-carboxy-5-oxopentan-1-yl)-L-glutamine + L-glutamate [RHEA:41952]
Step 5 of 5: [amino group carrier protein]-lysine hydrolase (EC 3.5.1.130). Genes: lysK (C8263_07625, A0A2T3W8T7)
  [amino-group carrier protein]-C-terminal-gamma-(L-lysyl)-L-glutamate + H2O = [amino-group carrier protein]-C-terminal-L-glutamate + L-lysine [RHEA:48684]
